Folate biosynthesis in Ignisphaera aggregans (strain DSM 17230 / JCM 13409 / AQ1.S1)
Subsystem of Path2Models BMID000000140894, a genome-scale metabolic model of Ignisphaera aggregans (strain DSM 17230 / JCM 13409 / AQ1.S1). It holds 8 reactions and 6 genes.
The model assigns no subsystems; reactions are grouped by the KEGG pathway of their KEGG reaction, so a group may be only a fragment of its pathway. Arrows are two-way because the pipeline did not curate directions.

reaction | equation | compartment | EC | gene rule | PMID
MNXR61132_i: GTP 8,9-lyase (cyclic pyranopterin monophosphate-forming) | H2O + GTP <-> diphosphate(3-) + cyclic pyranopterin monophosphate hydrate | intracellular | 4.1.99.18 | Igag_0594 or Igag_1829 | -
MNXR61133_i: R09395 | cyclic pyranopterin monophosphate hydrate + 2 a sulfur acceptor <-> Molybdopterin | intracellular | - | Igag_1606 | -
MNXR19155_i: 7-carboxy-7-carbaguanine:ammonia ligase (ADP-forming) | H(+) + H2O + 7-cyano-7-deazaguanine + ADP + phosphate <-> NH4(+) + ATP + 7-carboxy-7-deazaguanine | intracellular | 6.3.4.20 | Igag_0581 | -
MNXR1716_i: R04621 | phosphate + 7,8-dihydroneopterin <-> 7,8-dihydroneopterin 3'-phosphate(2-) + H2O | intracellular | 3.6.1.- | - | -
MNXR1567_i: 2-amino-4-hydroxy-6-(D-erythro-1,2,3-trihydroxypropyl)-7,8-dihydropteridine glycolaldehyde-lyase | 7,8-dihydroneopterin <-> glycolaldehyde + 2-amino-6-(hydroxymethyl)-7,8-dihydropteridin-4-ol | intracellular | 4.1.2.25 | - | -
MNXR55638_i: ATP:2-amino-4-hydroxy-6-hydroxymethyl-7,8-dihydropteridine 6'-pyrophosphotransferase | H(+) + 2-Amino-4-hydroxy-6-hydroxymethyl-7,8-dihydropteridine diphosphate + AMP <-> ATP + 2-amino-6-(hydroxymethyl)-7,8-dihydropteridin-4-ol | intracellular | 2.7.6.3 | - | -
MNXR4511_i: 2-amino-4-hydroxy-6-(erythro-1,2,3-trihydroxypropyl) dihydropteridine triphosphate lyase | H(+) + triphosphate(4-) + 6-pyruvoyl-5,6,7,8-tetrahydropterin <-> H(+) + 7,8-dihydroneopterin 3'-triphosphate(4-) | intracellular | 4.2.3.12 | Igag_0579 or MetaCyc_GHAH_597_MONOMER | -
MNXR19140_i: 7,8-dihydroneopterin 3'-triphosphate acetaldehyde-lyase (6-carboxy-5,6,7,8-tetrahydropterin and triphosphate-forming) | H(+) + H2O + 7,8-dihydroneopterin 3'-triphosphate(4-) <-> 2 H(+) + 6-carboxy-5,6,7,8-tetrahydropterin + triphosphate(4-) + acetaldehyde | intracellular | 4.1.2.50 | Igag_0579 | -

Genes: Igag_0579, MetaCyc_GHAH_597_MONOMER, Igag_0594, Igag_1829, Igag_1606, Igag_0581